(S)-reticuline biosynthesis I in Pelvetia canaliculata
Subsystem of phaeogem Pelvetia canaliculata, a genome-scale metabolic model of Pelvetia canaliculata. It holds 3 reactions and 21 genes.

reaction | equation | compartment | EC | gene rule | PMID
3-Hydroxy-L-tyrosine carboxy-lyase | H+ + L-dopa => dopamine + CO2 | cytosol | - | (P_canaliculata_contig116582_2147_1 and P_canaliculata_contig106187_826_1 and P_canaliculata_contig2474_11786_1 and P_canaliculata_contig16004_7454_1) or (P_canaliculata_contig1933_9713_1 and P_canaliculata_contig1933_9714_1) or (P_canaliculata_contig4736_17284_1) or (P_canaliculata_contig2284_11125_1) or (P_canaliculata_contig16004_7454_1) or (P_canaliculata_contig139_5003_1) or (P_canaliculata_contig169676_8475_1 and P_canaliculata_contig1_9_1) or (P_canaliculata_contig2474_11786_1) or (P_canaliculata_contig135308_4530_1) | -
L-Tyrosine:2-oxoglutarate aminotransferase | L-tyrosine + 2-oxoglutarate <=> 3-(4-hydroxyphenyl)pyruvate + L-glutamate | cytosol | - | (P_canaliculata_contig34373_14586_1) or (P_canaliculata_contig6908_20380_1) or (P_canaliculata_contig6870_20318_1) or (P_canaliculata_contig222_10893_1) or (P_canaliculata_contig876_22616_1) or (P_canaliculata_contig153824_6757_1) or (P_canaliculata_contig45259_16866_1 and P_canaliculata_contig716_20706_1) or (P_canaliculata_contig37_15166_1) | -
L-Tyrosine carboxy-lyase | L-tyrosine + H+ => tyramine + CO2 | cytosol | - | (P_canaliculata_contig4736_17284_1) or (P_canaliculata_contig2284_11125_1) or (P_canaliculata_contig16004_7454_1) or (P_canaliculata_contig116582_2147_1 and P_canaliculata_contig106187_826_1 and P_canaliculata_contig2474_11786_1 and P_canaliculata_contig16004_7454_1) or (P_canaliculata_contig139_5003_1) or (P_canaliculata_contig169676_8475_1 and P_canaliculata_contig1_9_1) or (P_canaliculata_contig2474_11786_1) or (P_canaliculata_contig1933_9713_1 and P_canaliculata_contig1933_9714_1) or (P_canaliculata_contig135308_4530_1) | -